A KEGG organism pathway
Organism: Argopecten irradians (bay scallop) (Eukaryotes > Animals > other Protostomes > Mollusks)
The steps and any description are KEGG's general ones. This genome's genes are matched to them by orthology.

Genes
- 138322438: perlucin-like protein isoform X1 [K06563]
- 138326926: C-type lectin domain family 17, member A-like [K06563]

The pathway described above: Virion - Human immunodeficiency virus - Argopecten irradians (bay scallop)
KEGG pathway airr03260
Class: Genetic Information Processing > Information processing in viruses
